A KEGG organism pathway
Organism: Marivirga tractuosa (Prokaryotes > Bacteria > Bacteroidota > Marivirga)
Genes are placed on KEGG's reference pathway by orthology. The organism may not use every step.

Reactions
- L-Methionine => S-Adenosyl-L-methionine. Orthophosphate + Diphosphate + S-Adenosyl-L-methionine <=> ATP + L-Methionine + H2O (R00177, EC 2.5.1.6). Catalysed by S-adenosylmethionine synthetase: Ftrac_2793.
- cis-beta-D-Glucosyl-2-hydroxycinnamate => cis-2-Hydroxycinnamate. cis-beta-D-Glucosyl-2-hydroxycinnamate + H2O <=> cis-2-Hydroxycinnamate + D-Glucose (R04998, EC 3.2.1.21). Catalysed by beta-glucosidase: Ftrac_0157, Ftrac_1799.

The pathway described above: Biosynthesis of various plant secondary metabolites - Marivirga tractuosa
KEGG pathway mtt00999
Class: Metabolism > Biosynthesis of other secondary metabolites
